One subsystem of Gut microbiome atlas model msp_0311, a genome-scale metabolic model of unclassified Clostridiales 5 (metagenomic species pangenome msp_0311): 56 reactions.
The model file names no subsystems; reactions are grouped by the subsystem or pathway that their identifiers have in BiGG, VMH, KEGG or MetaCyc, so a group may be only a fragment of its pathway.

1. ATP phosphohydrolase (protein-secreting), EC 3.6.1.3, 3.6.1.5, 3.6.1.8, 3.6.1.15, 3.6.3.1, 3.6.3.2, 3.6.3.3, 3.6.3.4, 3.6.3.5, 3.6.3.6, 3.6.3.7, 3.6.3.8, 3.6.3.9, 3.6.3.10, 3.6.3.11, 3.6.3.12, 3.6.3.14, 3.6.3.15, 3.6.3.16, 3.6.3.17, 3.6.3.18, 3.6.3.19, 3.6.3.20, 3.6.3.21, 3.6.3.22, 3.6.3.23, 3.6.3.24, 3.6.3.25, 3.6.3.26, 3.6.3.27, 3.6.3.28, 3.6.3.29, 3.6.3.30, 3.6.3.31, 3.6.3.32, 3.6.3.33, 3.6.3.34, 3.6.3.35, 3.6.3.36, 3.6.3.37, 3.6.3.38, 3.6.3.39, 3.6.3.40, 3.6.3.41, 3.6.3.42, 3.6.3.43, 3.6.3.44, 3.6.3.46, 3.6.3.47, 3.6.3.48, 3.6.3.49, 3.6.3.50, 3.6.3.51, 3.6.3.52, 3.6.3.53, 3.6.4.1, 3.6.4.2, 3.6.4.3, 3.6.4.4, 3.6.4.5, 3.6.4.6, 3.6.4.7, 3.6.4.8, 3.6.4.9, 3.6.4.10, 3.6.4.11, 3.6.1.-
   H2O + ATP => ADP + Phosphate + H+  (cytosol)

2. ATP pyrophosphate-lyase (cyclizing), EC 4.6.1.1
   ATP => PPi + cAMP  (cytosol)

3. Adenosine 3',5'-phosphate 5'-nucleotidohydrolase, EC 3.1.4.17
   H2O + cAMP => AMP  (cytosol)

4. ATP:AMP phosphotransferase, EC 2.7.4.3
   ATP + AMP <=> 2 ADP  (cytosol)

5. ATP:carbamate phosphotransferase, EC 2.7.2.2
   ATP + CO2 + NH3 <=> ADP + H+ + Carbamoylphosphate  (cytosol)

6. AMP phosphoribohydrolase, EC 3.2.2.4
   H2O + AMP <=> ribose-5-phosphate + Adenine  (cytosol)

7. AMP:pyrophosphate phosphoribosyltransferase, EC 2.4.2.7, 2.4.2.8
   PRPP + Adenine => PPi + AMP  (cytosol)

8. Adenosine:orthophosphate ribosyltransferase, EC 2.4.2.1
   Phosphate + H+ + Adenosine <=> Adenine + Ribose 1-phosphate  (cytosol)

9. Deoxyadenosine:orthophosphate ribosyltransferase, EC 2.4.2.1, 2.4.2.4
   Phosphate + H+ + Deoxyadenosine <=> Adenine + deoxyribose-1-phosphate  (cytosol)

10. Deoxyguanosine:orthophosphate ribosyltransferase, EC 2.4.2.1, 2.4.2.4
   Phosphate + H+ + Deoxyguanosine <=> Guanine + deoxyribose-1-phosphate  (cytosol)

11. GMP:pyrophosphate phosphoribosyltransferase, EC 2.4.2.7, 2.4.2.8, 2.4.2.22
   PRPP + Guanine => PPi + GMP  (cytosol)

12. ATP:(d)GMP phosphotransferase, EC 2.7.4.8
   ATP + GMP <=> ADP + GDP  (cytosol)

13. Guanosine 5'-monophosphate phosphohydrolase, EC 3.1.3.5, 3.1.3.5
   H2O + GMP => Phosphate + H+ + Guanosine  (cytosol)

14. guanosine:orthophosphate ribosyltransferase, EC 2.4.2.1, 2.4.2.15
   Phosphate + H+ + Guanosine <=> Guanine + Ribose 1-phosphate  (cytosol)

15. inosine:orthophosphate ribosyltransferase, EC 2.4.2.1, 2.4.2.15
   Phosphate + H+ + Inosine <=> HYXN + Ribose 1-phosphate  (cytosol)

16. IMP:pyrophosphate phosphoribosyltransferase, EC 2.4.2.8
   PRPP + HYXN => PPi + IMP  (cytosol)

17. Inosine 5'-monophosphate phosphohydrolase, EC 3.1.3.5, 3.1.3.5
   H2O + IMP => Phosphate + H+ + Inosine  (cytosol)

18. IMP:NAD+ oxidoreductase, EC 1.1.1.205
   H2O + NAD + IMP <=> NADH + H+ + XMP  (cytosol)

19. Xanthosine-5'-phosphate:ammonia ligase (AMP-forming), EC 6.3.4.1, 6.3.5.2
   ATP + NH3 + XMP <=> PPi + AMP + H+ + GMP  (cytosol)

20. Xanthosine-5'-phosphate:L-glutamine amido-ligase (AMP-forming), EC 6.3.5.2
   H2O + ATP + L-Glutamine + XMP => PPi + AMP + L-Glutamate + H+ + GMP  (cytosol)

21. Xanthosine 5'-phosphate phosphohydrolase, EC 3.1.3.5, 3.1.3.5
   H2O + XMP => Phosphate + H+ + Xanthosine  (cytosol)

22. Xanthosine:orthophosphate ribosyltransferase, EC 2.4.2.1
   Phosphate + H+ + Xanthosine <=> XAN + Ribose 1-phosphate  (cytosol)

23. Xanthine:NAD+ oxidoreductase, EC 1.17.1.4, 1.1.1.204
   H2O + NAD + HYXN <=> NADH + H+ + XAN  (cytosol)

24. xanthine:NAD+ oxidoreductase, EC 1.17.1.4, 1.1.1.204
   H2O + NAD + XAN => NADH + H+ + Urate  (cytosol)

25. XMP:pyrophosphate phosphoribosyltransferase, EC 2.4.2.22, 2.4.2.8
   PRPP + XAN => PPi + XMP  (cytosol)

26. IMP:L-aspartate ligase (GDP-forming), EC 6.3.4.4
   GTP + L-Aspartate + IMP <=> Phosphate + GDP + 2 H+ + Adenylosuccinate  (cytosol)

27. N6-(1,2-Dicarboxyethyl)AMP AMP-lyase, EC 4.3.2.2
   Adenylosuccinate <=> AMP + Fumarate  (cytosol)

28. 1-(5'-Phosphoribosyl)-5-amino-4-(N-succinocarboxamide)-imidazole, EC 4.3.2.2
   SAICAR <=> Fumarate + AICAR  (cytosol)

29. Deoxyinosine:orthophosphate ribosyltransferase, EC 2.4.2.1, 2.4.2.4
   Phosphate + H+ + Deoxyinosine <=> HYXN + deoxyribose-1-phosphate  (cytosol)

30. Adenosine 5'-monophosphate phosphohydrolase, EC 3.1.3.5, 3.1.3.5
   H2O + AMP => Phosphate + H+ + Adenosine  (cytosol)

31. Guanosine 5'-triphosphate pyrophosphohydrolase, EC 3.6.1.8, 3.6.1.19
   H2O + GTP => PPi + GMP  (cytosol)

32. ATP:GTP 3'-pyrophosphotransferase, EC 2.7.6.5
   ATP + GTP => AMP + Guanosine 5'-triphosphate,3'-diphosphate  (cytosol)

33. GTP:pyruvate O2-phosphotransferase, EC 2.7.1.40
   GDP + Phosphoenolpyruvate => Pyruvate + GTP  (cytosol)

34. GTP pyrophosphate-lyase (cyclizing), EC 4.6.1.1, 4.6.1.2
   GTP => PPi + cGMP  (cytosol)

35. Inosine 5'-triphosphate pyrophosphohydrolase, EC 3.6.1.8, 3.6.1.19
   H2O + ITP => PPi + IMP  (cytosol)

36. (-)-Ureidoglycolate urea-lyase, EC 4.3.2.3
   Ureidoglycolate => Glyoxalate + Urea  (cytosol)

37. ADPribose ribophosphohydrolase, EC 3.6.1.13
   H2O + ADPribose => AMP + ribose-5-phosphate  (cytosol)

38. 5-Phosphoribosylamine:pyrophosphate phosphoribosyltransferase, EC 2.4.2.14
   H2O + L-Glutamine + PRPP => PPi + L-Glutamate + 5-Phosphoribosylamine  (cytosol)

39. 5-Phospho-D-ribosylamine:glycine ligase (ADP-forming), EC 6.3.4.13
   ATP + Glycine + 5-Phosphoribosylamine => ADP + Phosphate + H+ + GAR  (cytosol)

40. 10-Formyltetrahydrofolate:5'-phosphoribosylglycinamide, EC 2.1.2.2
   10-Formyltetrahydrofolate + GAR => H+ + Tetrahydrofolate + N-Formyl-GAR  (cytosol)

41. 5'-Phosphoribosylformylglycinamide:L-glutamine amido-ligase, EC 6.3.5.3
   H2O + ATP + L-Glutamine + N-Formyl-GAR => ADP + Phosphate + L-Glutamate + H+ + 5'-Phosphoribosylformylglycinamidine  (cytosol)

42. 2-(Formamido)-N1-(5-phosphoribosyl)acetamidine cyclo-ligase, EC 6.3.3.1
   ATP + 5'-Phosphoribosylformylglycinamidine <=> ADP + Phosphate + H+ + AIR  (cytosol)

43. XTP pyrophosphohydrolase, EC 3.6.1.19
   H2O + XTP => PPi + XMP  (cytosol)

44. 2'-Deoxyinosine-5'-triphosphate pyrophosphohydrolase, EC 3.6.1.19
   H2O + dITP => PPi + dIMP  (cytosol)

45. 2',3'-Cyclic AMP 3'-nucleotidohydrolase, EC 3.1.4.16
   H2O + 2',3'-Cyclic AMP => 3'-AMP  (cytosol)

46. 3'-Adenosine monophosphate phosphohydrolase, EC 3.1.3.6
   H2O + 3'-AMP => Phosphate + H+ + Adenosine  (cytosol)

47. 1-(5'-Phosphoribosyl)-5-amino-4-imidazolecarboxamide:pyrophosphate, EC 2.4.2.7
   PRPP + 5-Amino-4-imidazolecarboxyamide => PPi + AICAR  (cytosol)

48. 2',3'-Cyclic GMP 3'-nucleotidohydrolase, EC 3.1.4.16
   H2O + 2',3'-Cyclic GMP => Gp  (cytosol)

49. Guanosine 3'-phosphate phosphohydrolase, EC 3.1.3.6
   H2O + Gp => Phosphate + H+ + Guanosine  (cytosol)

50. 5-carboxyamino-1-(5-phospho-D-ribosyl)imidazole carboxymutase, EC 5.4.99.18
   5'-Phosphoribosyl-4-carboxy-5-aminoimidazole => H+ + 5-phosphoribosyl-5-carboxyaminoimidazole  (cytosol)

51. Ribonucleotide reductase: GTP, EC 1.17.4.2
   GTP + trdrd => H2O + dGTP + trdox  (cytosol)

52. 2'-Deoxyguanosine 5'-triphosphate pyrophosphohydrolase, EC 3.6.1.19
   H2O + dGTP => PPi + dGMP  (cytosol)

53. 2'-Deoxyguanosine 5'-monophosphate phosphohydrolase, EC 3.1.3.5, 3.1.3.5
   H2O + dGMP => Phosphate + H+ + Deoxyguanosine  (cytosol)

54. dGTP triphosphohydrolase, EC 3.1.5.1
   H+ + Deoxyguanosine + Triphosphate => H2O + dGTP  (cytosol)

55. ATP:(d)GMP phosphotransferase, EC 2.7.4.12, 2.7.4.8
   ATP + dGMP <=> ADP + dGDP  (cytosol)

56. dATP:pyruvate O2-phosphotransferase, EC 2.7.1.40
   Phosphoenolpyruvate + dGDP => Pyruvate + dGTP  (cytosol)

Subsystem: Purine metabolism